Organism: Vigna angularis var. angularis. Proteins placed by automatic annotation (unreviewed entries).

Member: deoxyhypusine monooxygenase (EC 1.14.99.29). Genes: Vigan.04G307400 (VIGAN_04307400, A0A0S3RY70)
  [eIF5A protein]-deoxyhypusine + AH2 + O2 = [eIF5A protein]-hypusine + A + H2O [RHEA:14101]

Pathway: eIF5A hypusination (protein modification) in Vigna angularis var. angularis.
